L-histidine biosynthesis in Paenisporosarcina antarctica

Class: Amino-acid biosynthesis. Proteins placed by automatic annotation (unreviewed entries).

Sub-pathway: L-histidine from 5-phospho-alpha-D-ribose 1-diphosphate
Step 1 of 9: ATP phosphoribosyltransferase (EC 2.4.2.17). Genes: hisG (E2636_04745, A0A4P6ZWP0)
  1-(5-phospho-beta-D-ribosyl)-ATP + diphosphate = 5-phospho-alpha-D-ribose 1-diphosphate + ATP [RHEA:18473]
Step 3 of 9: phosphoribosyl-AMP cyclohydrolase (EC 3.5.4.19); phosphoribosyl-ATP diphosphatase (EC 3.6.1.31). Genes: hisI (E2636_04775, A0A4P6ZWA8)
  1-(5-phospho-beta-D-ribosyl)-5'-AMP + H2O = 1-(5-phospho-beta-D-ribosyl)-5-[(5-phospho-beta-D-ribosylamino)methylideneamino]imidazole-4-carboxamide [RHEA:20049]
  1-(5-phospho-beta-D-ribosyl)-ATP + H2O = 1-(5-phospho-beta-D-ribosyl)-5'-AMP + diphosphate + H(+) [RHEA:22828]
Step 4 of 9: 1-(5-phosphoribosyl)-5-[(5-phosphoribosylamino)methylideneamino]imidazole-4-carboxamide isomerase (EC 5.3.1.16). Genes: hisA (E2636_04765, A0A4P6ZVV5)
  1-(5-phospho-beta-D-ribosyl)-5-[(5-phospho-beta-D-ribosylamino)methylideneamino]imidazole-4-carboxamide = 5-[(5-phospho-1-deoxy-D-ribulos-1-ylimino)methylamino]-1-(5-phospho-beta-D-ribosyl)imidazole-4-carboxamide [RHEA:15469]
Step 5 of 9: imidazole glycerol-phosphate synthase (EC 4.3.2.10). Genes: hisF (E2636_04770, A0A4P6ZW69)
  5-[(5-phospho-1-deoxy-D-ribulos-1-ylimino)methylamino]-1-(5-phospho-beta-D-ribosyl)imidazole-4-carboxamide + L-glutamine = D-erythro-1-(imidazol-4-yl)glycerol 3-phosphate + 5-amino-1-(5-phospho-beta-D-ribosyl)imidazole-4-carboxamide + L-glutamate + H(+) [RHEA:24793]
Step 5 of 9: imidazole glycerol-phosphate synthase (EC 4.3.2.10); glutaminase (EC 3.5.1.2). Genes: hisH (E2636_04760, A0A4P6ZVS8)
  5-[(5-phospho-1-deoxy-D-ribulos-1-ylimino)methylamino]-1-(5-phospho-beta-D-ribosyl)imidazole-4-carboxamide + L-glutamine = D-erythro-1-(imidazol-4-yl)glycerol 3-phosphate + 5-amino-1-(5-phospho-beta-D-ribosyl)imidazole-4-carboxamide + L-glutamate + H(+) [RHEA:24793]
  L-glutamine + H2O = L-glutamate + NH4(+) [RHEA:15889]
Step 6 of 9: imidazoleglycerol-phosphate dehydratase (EC 4.2.1.19). Genes: hisB (E2636_04755, A0A4P6ZVE8)
  D-erythro-1-(imidazol-4-yl)glycerol 3-phosphate = 3-(imidazol-4-yl)-2-oxopropyl phosphate + H2O [RHEA:11040]
Step 7 of 9: histidinol-phosphate transaminase (EC 2.6.1.9). Genes: hisC (E2636_09405, A0A4P6ZY06)
  L-histidinol phosphate + 2-oxoglutarate = 3-(imidazol-4-yl)-2-oxopropyl phosphate + L-glutamate [RHEA:23744]
Step 8 of 9: histidinol-phosphatase (EC 3.1.3.15). Genes: hisJ (E2636_05745, A0A4P6ZYQ6)
  L-histidinol phosphate + H2O = L-histidinol + phosphate [RHEA:14465]
Step 9 of 9: histidinol dehydrogenase (EC 1.1.1.23). Genes: hisD (E2636_04750, A0A4P6ZWP9)
  L-histidinol + 2 NAD(+) + H2O = L-histidine + 2 NADH + 3 H(+) [RHEA:20641]

Not placed at a step:
Other members. Genes: hisZ (E2636_04740, A0A4P6ZVX1)
